# Protein homeostasis > ubiquitin-proteasome system > N-degron pathways > Ac/N-degron pathway > Doa10 E3 ubiquitin ligase complex > E2 ubiquitin-conjugating component Ubc32

Organism: Digitaria exilis
Source: MapMan bin assignment (PLAZA 5.0)

Genes assigned to this bin (2):
- Dexi9B01G0036710
- Dexi9A01G0037790

Identifier: 19.2.1.1.1.2
Parent bin: Protein homeostasis > ubiquitin-proteasome system > N-degron pathways > Ac/N-degron pathway > Doa10 E3 ubiquitin ligase complex
